AGORA2 Vibrio mimicus VM603: Pentose and glucuronate interconversions
Organism: Vibrio mimicus VM603
20 reactions and 25 genes.

reaction | equation | compartment | EC | gene rule | PMID
arabinose-5-phosphate isomerase | D-ribulose 5-phosphate(2-) <=> D-Arabinose 5-phosphate | cytosol | 5.3.1.13 | VMB_RS08500 or VMB_RS12275 | -
L-arabinose isomerase | L-arabinose <=> L-Ribulose | cytosol | 5.3.1.4 | VMB_RS03840 | -
2-deoxy-D-gluconate 3-dehydrogenase | 2-Deoxy-D-gluconate + NAD+ <=> 3-Dehydro-2-deoxy-D-gluconate + H+ + NADH | cytosol | - | VMB_RS09940 or WP_000599674.1 | -
D ribose aldose ketose isomerase | D-ribose <=> D-ribulose | cytosol | - | VMB_RS05860 | -
L-Galactono-1,4-lactone:oxygen 3-oxidoreductase | L-Galactono-1,4-lactone + O2 <=> L-ascorbate + Hydrogen peroxide + H+ | cytosol | - | WP_000645365.1 | -
D-Galactono-1,4-lactone hydroxyacylhydrolase | gamma-D-Galactonolactone + H2O <=> D-Galactonate + H+ | cytosol | - | WP_000081940.1 | -
ATP:D-galacturonate 1-phosphotransferase | ATP + D-Galacturonate <=> ADP + D-Galacturonate 1-phosphate | cytosol | - | udk | -
glucuronate isomerase (D-glucuronate) | D-glucuronate <=> D-Fructuronate | cytosol | 5.3.1.12 | WP_000787784.1 or VMB_RS15550 | -
Mannonate oxidoreductase | D-Mannonate + NAD+ <=> D-Fructuronate + H+ + NADH | cytosol | 1.1.1.57 | VMB_RS15545 or WP_000848188.1 | -
glucuronate isomerase (D-galacturonate) | D-Galacturonate <=> D-Tagaturonate | cytosol | 5.3.1.12 | VMB_RS15550 or WP_000787784.1 | -
lacaldehyde reductase (R-propane-1,2-diol forming) | H+ + (R)-lactaldehyde + NADH <=> (R)-propane-1,2-diol + NAD+ | cytosol | 1.1.1.77 | WP_000010484.1 | -
D-mannonate hydrolyase | D-Mannonate => 2-Dehydro-3-deoxy-D-gluconate + H2O | cytosol | 4.2.1.8 | WP_000438600.1 or VMB_RS15520 | -
2-dehydro-3-deoxygluconokinase | 2-Dehydro-3-deoxy-D-gluconate + ATP => 2-Dehydro-3-deoxy-D-gluconate 6-phosphate + ADP + H+ | cytosol | 2.7.1.178, 2.7.1.45 | VMB_RS17730 or VMB_RS15555 | -
2-deoxy-D-gluconate 3-dehydrogenase | 2-Dehydro-3-deoxy-D-gluconate + NAD+ <=> 2,5-Diketo-3-deoxy-D-gluconate + H+ + NADH | cytosol | - | WP_000599674.1 or VMB_RS09940 | -
ATP:D-ribulose-5-phosphate 1-phosphotransferase | ATP + D-ribulose 5-phosphate(2-) <=> ADP + H+ + D-Ribulose 1,5-bisphosphate | cytosol | 2.7.1.19 | DYA86_RS09345 | -
L-ribulose-5-phosphate 3-epimerase | L-Ribulose 5-phosphate <=> L-Xylulose 5-phosphate | cytosol | 5.1.3.22, 5.-.-.- | 671074.4.1973_38.peg | -
L-ribulose-phosphate 4-epimerase | L-Ribulose 5-phosphate <=> D-xylulose 5-phosphate(2-) | cytosol | 5.1.3.4 | VMB_RS12480 | -
UDP-glucose 4,6-hydro-lyase (UDP-4-dehydro-6-deoxy-D-glucose-forming) | UDPglucose <=> H2O + UDP-4-dehydro-6-deoxy-D-glucose | cytosol | - | VMB_RS15520 or WP_000438600.1 | -
UDPglucoseNAD+ oxidoreductase | H2O + 2 NAD+ + UDPglucose <=> 3 H+ + 2 NADH + UDP-D-glucuronate | cytosol | 1.1.1.22 | VMB_RS16975 or WP_000684081.1 | -
xylose isomerase | aldehydo-D-xylose <=> D-xylulose | cytosol | 5.3.1.5 | WP_000916650.1 or VMB_RS07700 | -